A KEGG organism pathway
Organism: Tepidibacter aestuarii (Prokaryotes > Bacteria > Clostridia > Tepidibacter)
Derived from the reference map by orthology, which does not show that the pathway is active here.

[Reaction sequence 1]
Step 1: L-Serine <=> O-Acetyl-L-serine. L-Serine + Acetyl-CoA <=> O-Acetyl-L-serine + CoA (R00586, EC 2.3.1.30). Catalysed by serine O-acetyltransferase: T8CH_1952.
Step 2: O-Acetyl-L-serine + Hydrogen sulfide => L-Cysteine. O-Acetyl-L-serine + Hydrogen sulfide <=> L-Cysteine + Acetate (R00897, EC 2.5.1.47). Catalysed by cysteine synthase: cysK (T8CH_1271), cysK (T8CH_1951).

[Reaction sequence 2 (genes listed for only part of it)]
Step 1: L-Aspartate => 4-Phospho-L-aspartate. ATP + L-Aspartate <=> ADP + 4-Phospho-L-aspartate (R00480, EC 2.7.2.4). Catalysed by aspartate kinase: lysC (T8CH_1187), lysC (T8CH_1238), dapG (T8CH_2131).
Step 2: 4-Phospho-L-aspartate => L-Aspartate 4-semialdehyde. L-Aspartate 4-semialdehyde + Orthophosphate + NADP+ <=> 4-Phospho-L-aspartate + NADPH + H+ (R02291, EC 1.2.1.11). Catalysed by aspartate-semialdehyde dehydrogenase: asd (T8CH_1188), asd (T8CH_2579).
Step 3: L-Aspartate 4-semialdehyde <=> L-Homoserine. L-Homoserine + NAD+ <=> L-Aspartate 4-semialdehyde + NADH + H+ (R01773, EC 1.1.1.3). Catalysed by homoserine dehydrogenase: T8CH_1237, T8CH_2497. Alternatively: L-Homoserine + NADP+ <=> L-Aspartate 4-semialdehyde + NADPH + H+ (R01775, EC 1.1.1.3). Catalysed by homoserine dehydrogenase: T8CH_1237, T8CH_2497.
Step 4: L-Homoserine <=> O-Succinyl-L-homoserine. Succinyl-CoA + L-Homoserine <=> CoA + O-Succinyl-L-homoserine (R01777, EC 2.3.1.46). Catalysed by homoserine O-succinyltransferase/O-acetyltransferase: metAA (T8CH_2498).
Step 5: O-Succinyl-L-homoserine => L-Cystathionine. Reaction R03260. No gene is listed for this step.
Step 6: From the product of step 3: L-Homoserine => O-Phospho-L-homoserine. ATP + L-Homoserine <=> ADP + O-Phospho-L-homoserine (R01771, EC 2.7.1.39). Catalysed by homoserine kinase: thrB (T8CH_0730).
Step 7: O-Phospho-L-homoserine => L-Cystathionine. Reaction R13363. No gene is listed for this step.
Step 8: L-Cystathionine => L-Homocysteine. L-Cystathionine + H2O <=> L-Homocysteine + Ammonia + Pyruvate (R01286, EC 4.4.1.13). Catalysed by cysteine-S-conjugate beta-lyase: patB (T8CH_0496), patB (T8CH_2731), patB (T8CH_3072).
Step 9: L-Homocysteine => L-Methionine. 5-Methyltetrahydrofolate + L-Homocysteine <=> Tetrahydrofolate + L-Methionine (R00946, EC 2.1.1.13). Catalysed by 5-methyltetrahydrofolate--homocysteine methyltransferase: metH (T8CH_0383).

[Reaction sequence 3 (genes listed for only part of it)]
Step 1: L-Methionine => S-Adenosyl-L-methionine. Orthophosphate + Diphosphate + S-Adenosyl-L-methionine <=> ATP + L-Methionine + H2O (R00177, EC 2.5.1.6). Catalysed by S-adenosylmethionine synthetase: metK (T8CH_0123).
Step 2: S-Adenosyl-L-methionine => S-Adenosylmethioninamine. S-Adenosyl-L-methionine + H+ <=> S-Adenosylmethioninamine + CO2 (R00178, EC 4.1.1.50). Catalysed by S-adenosylmethionine decarboxylase: speH (T8CH_3607).
Step 3: S-Adenosylmethioninamine => 5'-Methylthioadenosine. S-Adenosylmethioninamine + Putrescine <=> 5'-Methylthioadenosine + Spermidine (R01920, EC 2.5.1.16). Catalysed by spermidine synthase: speE (T8CH_0365), speE (T8CH_3608).
Step 4: 5'-Methylthioadenosine => 5-Methylthio-D-ribose. Reaction R01401. No gene is listed for this step.
Step 5: 5-Methylthio-D-ribose => S-Methyl-5-thio-D-ribose 1-phosphate. ATP + 5-Methylthio-D-ribose <=> ADP + S-Methyl-5-thio-D-ribose 1-phosphate (R04143, EC 2.7.1.100). Catalysed by 5-methylthioribose kinase: drdK (T8CH_3213).
* Alternative to steps 4-5: 5'-Methylthioadenosine => S-Methyl-5-thio-D-ribose 1-phosphate. 5'-Methylthioadenosine + Orthophosphate <=> Adenine + S-Methyl-5-thio-D-ribose 1-phosphate (R01402, EC 2.4.2.28). Catalysed by purine-nucleoside/S-methyl-5'-thioadenosine phosphorylase / adenosine deaminase: T8CH_0982.
Step 6: S-Methyl-5-thio-D-ribose 1-phosphate <=> S-Methyl-5-thio-D-ribulose 1-phosphate (R04420, EC 5.3.1.23). Catalysed by methylthioribose-1-phosphate isomerase: T8CH_3212.
Step 7: S-Methyl-5-thio-D-ribulose 1-phosphate => 2,3-Diketo-5-methylthiopentyl-1-phosphate. Reaction R07392. No gene is listed for this step.
Step 8: 2,3-Diketo-5-methylthiopentyl-1-phosphate => 2-Hydroxy-3-keto-5-methylthiopentenyl-1-phosphate. Reaction R07393. No gene is listed for this step.
Step 9: 2-Hydroxy-3-keto-5-methylthiopentenyl-1-phosphate => 1,2-Dihydroxy-5-(methylthio)pent-1-en-3-one. 2-Hydroxy-3-keto-5-methylthiopentenyl-1-phosphate + H2O <=> 1,2-Dihydroxy-5-(methylthio)pent-1-en-3-one + Orthophosphate (R07394, EC 3.1.3.87). Catalysed by 2-hydroxy-3-keto-5-methylthiopentenyl-1-phosphate phosphatase: T8CH_3292.
Step 10: 1,2-Dihydroxy-5-(methylthio)pent-1-en-3-one => 4-Methylthio-2-oxobutanoic acid. Reaction R07364. No gene is listed for this step.
Step 11: 4-Methylthio-2-oxobutanoic acid => L-Methionine. Reaction R07396 or R12507. No gene is listed for this step.

[Further reactions]
* S-Ribosyl-L-homocysteine => L-Homocysteine. S-Ribosyl-L-homocysteine <=> (S)-4,5-Dihydroxypentane-2,3-dione + L-Homocysteine (R01291, EC 4.4.1.21). Catalysed by S-ribosylhomocysteine lyase: luxS (T8CH_0385).
* L-Methionine => Methanethiol. L-Methionine + H2O <=> Methanethiol + Ammonia + 2-Oxobutanoate (R00654, EC 4.4.1.11). Catalysed by methionine-gamma-lyase: megL (T8CH_1526), T8CH_2574.
* Methanethiol => L-Methionine. O-Acetyl-L-homoserine + Methanethiol <=> L-Methionine + Acetate (R00651, EC 2.5.1.49). Catalysed by O-acetylhomoserine (thiol)-lyase: T8CH_2496.
* L-Homoserine => O-Acetyl-L-homoserine. Acetyl-CoA + L-Homoserine <=> CoA + O-Acetyl-L-homoserine (R01776, EC 2.3.1.31). Catalysed by homoserine O-succinyltransferase/O-acetyltransferase: metAA.
* O-Acetyl-L-homoserine => L-Homocysteine. O-Acetyl-L-homoserine + Hydrogen sulfide <=> L-Homocysteine + Acetate (R01287, EC 2.5.1.49). Catalysed by O-acetylhomoserine (thiol)-lyase: T8CH_2496.
* O-Acetyl-L-homoserine => L-Homocysteine. O-Acetyl-L-homoserine + Thiosulfate + Thioredoxin + H+ <=> L-Homocysteine + Sulfite + Thioredoxin disulfide + Acetate (R02026). Catalysed by O-acetylhomoserine (thiol)-lyase: T8CH_2496.
* 2-Oxobutanoate <=> (S)-2-Aminobutanoate. (S)-2-Aminobutanoate + 2-Oxoglutarate <=> 2-Oxobutanoate + L-Glutamate (R10991, EC 2.6.1.42). Catalysed by branched-chain amino acid aminotransferase: dat (T8CH_1854), dat (T8CH_P0035).
* L-Cysteine <=> Pyruvate. L-Cysteine + H2O <=> Hydrogen sulfide + Pyruvate + Ammonia (R00782, EC 4.4.1.13). Catalysed by cysteine-S-conjugate beta-lyase: patB.
* 3-Sulfino-L-alanine => 3-Sulfinylpyruvate. 3-Sulfino-L-alanine + 2-Oxoglutarate <=> 3-Sulfinylpyruvate + L-Glutamate (R02619, EC 2.6.1.1). Catalysed by aspartate aminotransferase: T8CH_0079, aspB (T8CH_1831), lysN (T8CH_1885), aspB (T8CH_2669), aspB (T8CH_P0013).
* Mercaptopyruvate => 3-Mercaptolactate. 3-Mercaptolactate + NAD+ <=> Mercaptopyruvate + NADH + H+ (R03104, EC 1.1.1.27). Catalysed by L-lactate dehydrogenase: ldh (T8CH_0431).
* Mercaptopyruvate => Pyruvate. Mercaptopyruvate + Thioredoxin <=> Hydrogen sulfide + Pyruvate + Thioredoxin disulfide (R03105, EC 2.8.1.2). Catalysed by thiosulfate/3-mercaptopyruvate sulfurtransferase: T8CH_0716, T8CH_1884.
* L-Cysteine <=> Mercaptopyruvate. L-Cysteine + 2-Oxoglutarate <=> Mercaptopyruvate + Glutamate (R00896, EC 2.6.1.1). Catalysed by aspartate aminotransferase: T8CH_0079, aspB, lysN.
* L-Cysteate <=> 3-Sulfopyruvate. L-Cysteate + 2-Oxoglutarate <=> 3-Sulfopyruvate + L-Glutamate (R02433, EC 2.6.1.1). Catalysed by aspartate aminotransferase: T8CH_0079, aspB, lysN.
* D-Cysteine => Pyruvate. D-Cysteine + H2O <=> Hydrogen sulfide + Ammonia + Pyruvate (R01874, EC 4.4.1.15). Catalysed by D-cysteine desulfhydrase: T8CH_1982.
* L-Cystine => Thiocysteine. L-Cystine + H2O <=> Pyruvate + Ammonia + Thiocysteine (R02408, EC 4.4.1.13). Catalysed by cysteine-S-conjugate beta-lyase: patB.
* L-Serine => Dehydroalanine. L-Serine <=> Dehydroalanine + H2O (R00590, EC 4.3.1.17). Catalysed by L-serine dehydratase: T8CH_0616, sdaAA (T8CH_2326), sdaAB (T8CH_2327).
* 3-Phosphonooxypyruvate <=> 3-Phospho-D-glycerate. 3-Phospho-D-glycerate + NAD+ <=> 3-Phosphonooxypyruvate + NADH + H+ (R01513, EC 1.1.1.95). Catalysed by D-3-phosphoglycerate dehydrogenase / 2-oxoglutarate reductase: serA (T8CH_0811).
* O-Phospho-L-serine => L-Cysteine. O-Phospho-L-serine + Hydrogen sulfide <=> L-Cysteine + Orthophosphate (R07274, EC 2.5.1.47). Catalysed by cysteine synthase: cysK.

Name of this pathway: Cysteine and methionine metabolism - Tepidibacter aestuarii
KEGG pathway teb00270
Class: Metabolism > Amino acid metabolism

[Modules complete in this genome]
* Cysteine biosynthesis, serine => cysteine (M00021)
